A KEGG organism pathway
Organism: Cutibacterium acnes TypeIA2 P.acn31 (Prokaryotes > Bacteria > Actinomycetota > Cutibacterium)
Genes are placed on KEGG's reference pathway by orthology. The organism may not use every step.

Reactions
di-trans,poly-cis-Undecaprenyl diphosphate => di-trans,poly-cis-Undecaprenyl phosphate. di-trans,poly-cis-Undecaprenyl diphosphate + H2O <=> di-trans,poly-cis-Undecaprenyl phosphate + Orthophosphate (R05627, EC 3.6.1.27). Catalysed by undecaprenyl-diphosphatase: TIA2EST36_10875.
UDP-N-acetyl-D-glucosamine + di-trans,poly-cis-Undecaprenyl phosphate => N-Acetyl-alpha-D-glucosaminyl-diphospho-ditrans,octacis-undecaprenol. UDP-N-acetyl-D-glucosamine + di-trans,poly-cis-Undecaprenyl phosphate <=> N-Acetyl-alpha-D-glucosaminyl-diphospho-ditrans,octacis-undecaprenol + UMP (R12859, EC 2.7.8.33). Catalysed by UDP-GlcNAc:undecaprenyl-phosphate/decaprenyl-phosphate GlcNAc-1-phosphate transferase: TIA2EST36_06190.

Other genes on the map
TIA2EST36_10680: putative transcriptional regulator [K01005; EC 2.7.8.-]

Name of this pathway: Teichoic acid biosynthesis - Cutibacterium acnes TypeIA2 P.acn31
KEGG pathway pax00552
Class: Metabolism > Glycan biosynthesis and metabolism

Teichoic acids (TAs) are a class of cell surface glycopolymers found in the cell wall of Gram-positive bacteria. They are anionic polymers consisting of glycerol phosphate (GroP) or ribitol phosphate (RboP) repeat units linked by phosphodiester bonds. There are two types of teichoic acids: wall teichoic acid (WTA), which is attached to peptidoglycan by a disaccharide linkage unit, and lipoteichoic acid (LTA), which is attached to the plasma membrane by the Glc-DAG anchor. The repat units of both WTA and LTA may further be modified by glycosyl residues and/or D-alanine esters, generating structural variations.
